# Quorum sensing - Owenweeksia hongkongensis
KEGG pathway oho02024
Organism: Owenweeksia hongkongensis (Prokaryotes > Bacteria > Bacteroidota > Owenweeksia)
Projected from a reference pathway through KEGG orthologs, so not all of it need apply to this organism.
Class: Cellular Processes > Cellular community - prokaryotes

## Genes
Oweho_3109: anthranilate/para-aminobenzoate synthase component I [K01657; EC 4.1.3.27]
Oweho_0212: glutamine amidotransferase of anthranilate synthase or aminodeoxychorismate synthase [K01658; EC 4.1.3.27]
Oweho_3108: glutamine amidotransferase of anthranilate synthase or aminodeoxychorismate synthase [K01658; EC 4.1.3.27]
Oweho_2916: ABC-type uncharacterized transport system, periplasmic component [K02055]
Oweho_2913: ABC-type spermidine/putrescine transport system, permease component II [K02053]
Oweho_2915: ABC-type spermidine/putrescine transport system, permease component I [K02054]
Oweho_0939: hypothetical protein [K20274]
Oweho_1640: PKD domain protein [K20276]
Oweho_0225: acyl-CoA synthetase (AMP-forming)/AMP-acid ligase II [K01897; EC 6.2.1.3]
Oweho_0936: riboflavin biosynthesis protein RibD [K11752; EC 3.5.4.26, 1.1.1.193]
Oweho_0114: efflux transporter, outer membrane factor lipoprotein, NodT family [K18139]
Oweho_2128: efflux transporter, outer membrane factor lipoprotein, NodT family [K18139]
Oweho_0067: Thiol-activated cytolysin [K11031]
Oweho_0107: ABC-type dipeptide transport system, periplasmic component [K02035]
Oweho_3348: ABC-type dipeptide/oligopeptide/nickel transport system, permease component [K02033]
Oweho_2874: ABC-type dipeptide/oligopeptide/nickel transport system, permease component [K02034]
Oweho_2442: ATPase component of various ABC-type transport systems with duplicated ATPase domain [K02031]
Oweho_0148: membrane protein insertase, YidC/Oxa1 family, N-terminal domain protein [K03217]
Oweho_1433: protein-export membrane protein, SecD/SecF family [K12257]
Oweho_1476: preprotein translocase, SecE subunit [K03073]
Oweho_2810: protein translocase, SecG subunit [K03075]
Oweho_3079: preprotein translocase, SecY subunit [K03076]
Oweho_0864: preprotein translocase, YajC subunit [K03210]
Oweho_2593: preprotein translocase, SecA subunit [K03070; EC 7.4.2.8]
Oweho_1069: signal recognition particle-docking protein FtsY [K03110]
Oweho_0916: signal recognition particle protein [K03106; EC 3.6.5.4]
